A KEGG organism pathway
Organism: Stygiolobus caldivivus (Prokaryotes > Archaea > Thermoproteota > Stygiolobus)
The steps and any description are KEGG's general ones. This genome's genes are matched to them by orthology.

## Reactions
L-Aspartate => 4-Phospho-L-aspartate. ATP + L-Aspartate <=> ADP + 4-Phospho-L-aspartate (R00480, EC 2.7.2.4). Catalysed by aspartate kinase: KN1_24910.
Pyruvate + L-Aspartate 4-semialdehyde => (2S,4S)-4-Hydroxy-2,3,4,5-tetrahydrodipicolinate. L-Aspartate 4-semialdehyde + Pyruvate <=> (2S,4S)-4-Hydroxy-2,3,4,5-tetrahydrodipicolinate + H2O (R10147, EC 4.3.3.7). Catalysed by 4-hydroxy-tetrahydrodipicolinate synthase: KN1_16090.

## Other genes on the map
KN1_24900: aspartate-semialdehyde dehydrogenase [K00133; EC 1.2.1.11]

Name of this pathway: Monobactam biosynthesis - Stygiolobus caldivivus
KEGG pathway csty00261
Class: Metabolism > Biosynthesis of other secondary metabolites

Monobactams are beta-lactam antibiotics containing a monocyclic beta-lactam nucleus, which is structurally different from penicillin and cephalosporin core structures with another fused ring. This diagram shows biosynthesis of nocardicin A, a naturally occurring monobactam, via the pentapeptide formed by condensation of L-4-hydroxyphenylglycine (L-pHPG), L-arginine and L-serine. Other naturally occurring monobactams are also shown but the biosynthetic pathway is not yet fully characterized. Sulfazecin and other 3-aminomonobactamic acid derivatives are derived from serine or threonine, and tabtoxinine-beta-lactam is a phytotoxin. Aztreonam, a synthetic monobactam originally isolated as SQ 26,180 from Chromobacterium violaceum, is the first clinically used monobactam.
